AGORA2 Prevotella loescheii DSM 19665: Pyruvate metabolism
Organism: Prevotella loescheii DSM 19665
10 reactions and 10 genes.
Reactions are grouped by the subsystem they have in other AGORA2 strains.

reaction | equation | compartment | EC | gene rule | PMID
ACKr: acetate kinase | Acetate + ATP <=> Acetyl phosphate + ADP | cytoplasm | 2.7.2.1 | g.29664.CDS.1900 | -
PTAr: phosphotransacetylase | Acetyl-CoA + hydrogenphosphate <=> Acetyl phosphate + Coenzyme A | cytoplasm | 2.3.1.8 | g.29664.CDS.1098 | -
GLYOX: Hydroxyacylglutathione Hydrolase | Water + (R)-S-lactoylglutathionate(1-) => Reduced glutathione + proton + D-lactate | cytoplasm | 3.1.2.6 | g.29664.CDS.1567 | -
D_LACD: D-Lactate dehydrogenase irreversible | 2 Ferricytochrome c + D-lactate => 2 Ferrocytochrome C + 2 proton + Pyruvate | cytoplasm | 1.1.2.4, 1.1.2.5 | g.29664.CDS.1971 | -
LDH_D: D-Lactate Dehydrogenase | D-lactate + Nicotinamide adenine dinucleotide <=> proton + Nicotinamide adenine dinucleotide - reduced + Pyruvate | cytoplasm | 1.1.1.28 | g.29664.CDS.1971 or g.29664.CDS.1971 | -
PFL: pyruvate formate lyase | Coenzyme A + Pyruvate => Acetyl-CoA + Formate | cytoplasm | 2.3.1.54 | g.29664.CDS.2678 or g.29664.CDS.2282 or g.29664.CDS.2723 | -
POR4: Pyruvate-flavodoxin oxidoreductase (EC 1.2.7.-) | Acetyl-CoA + Carbon dioxide + Reduced ferredoxin <=> Coenzyme A + Oxidized ferredoxin + proton + Pyruvate | cytoplasm | 1.2.7.1 | g.29664.CDS.2599 | -
LDH_D2: D-lactate dehydrogenase | D-lactate + Ubiquinone-8 => Pyruvate + Ubiquinol-8 | cytoplasm | 1.1.2.4 | g.29664.CDS.1971 | -
LACL: S lactate acetaldehyde lyase formate forming | L-lactate => Acetaldehyde + Formate | cytoplasm | - | g.29664.CDS.1444 | -
ME2: Malic Enzyme (NADP) | L-malate + Nicotinamide adenine dinucleotide phosphate => Carbon dioxide + Nicotinamide adenine dinucleotide phosphate - reduced + Pyruvate | cytoplasm | 1.1.1.40 | g.29664.CDS.2652 | -

Genes: g.29664.CDS.1900, g.29664.CDS.1971, g.29664.CDS.1567, g.29664.CDS.1444, g.29664.CDS.2652, g.29664.CDS.2678, g.29664.CDS.2282, g.29664.CDS.2723, g.29664.CDS.2599, g.29664.CDS.1098